A KEGG organism pathway
Organism: Pseudomonas atacamensis (Prokaryotes > Bacteria > other Gammaproteobacteria > Pseudomonas)
Derived from the reference map by orthology, which does not show that the pathway is active here.
Only part of this genome's gene assignments is listed here.

Genes
- crc (JWU58_01430): exodeoxyribonuclease III [K01142; EC 3.1.11.2]
- xthA (JWU58_10475): exodeoxyribonuclease III [K01142; EC 3.1.11.2]
- xth (JWU58_17990): exodeoxyribonuclease III [K01142; EC 3.1.11.2]
- JWU58_00520: DNA-3-methyladenine glycosylase I [K01246; EC 3.2.2.20]
- ligB (JWU58_02715): DNA ligase (NAD+) [K01972; EC 6.5.1.2]
- ligA (JWU58_18335): DNA ligase (NAD+) [K01972; EC 6.5.1.2]
- polA (JWU58_00300): DNA polymerase I [K02335; EC 2.7.7.7]
- mutY (JWU58_25785): A/G-specific adenine glycosylase [K03575; EC 3.2.2.31]
- ung (JWU58_20880): uracil-DNA glycosylase [K03648; EC 3.2.2.27]
- recJ (JWU58_22375): single-stranded-DNA-specific exonuclease [K07462; EC 3.1.-.-]
- mutM (JWU58_02320): formamidopyrimidine-DNA glycosylase [K10563; EC 3.2.2.23, 4.2.99.18]
- nth (JWU58_06430): endonuclease III [K10773; EC 3.2.2.-, 4.2.99.18]

The pathway described above: Base excision repair - Pseudomonas atacamensis
KEGG pathway pata03410
Class: Genetic Information Processing > Replication and repair

Base excision repair (BER) is the predominant DNA damage repair pathway for the processing of small base lesions, derived from oxidation and alkylation damages. BER is normally defined as DNA repair initiated by lesion-specific DNA glycosylases and completed by either of the two sub-pathways: short-patch BER where only one nucleotide is replaced and long-patch BER where 2-13 nucleotides are replaced. Each sub-pathway of BER relies on the formation of protein complexes that assemble at the site of the DNA lesion and facilitate repair in a coordinated fashion. This process of complex formation appears to provide an increase in specificity and efficiency to the BER pathway, thereby facilitating the maintenance of genome integrity by preventing the accumulation of highly toxic repair intermediates.
